MapMan bin: Chromatin organisation > nucleosome remodeling > SWI/SNF chromatin remodeling complexes > plant-specific components
Species: Physcomitrium patens
Database: MapMan bin assignment (MapMan store resource 542)
Identifier: 12.4.1.3
Parent bin: Chromatin organisation > nucleosome remodeling > SWI/SNF chromatin remodeling complexes
Child terms with annotated genes: Chromatin organisation > nucleosome remodeling > SWI/SNF chromatin remodeling complexes > plant-specific components > component LFR (2); Chromatin organisation > nucleosome remodeling > SWI/SNF chromatin remodeling complexes > plant-specific components > component G2481-1 (4); Chromatin organisation > nucleosome remodeling > SWI/SNF chromatin remodeling complexes > plant-specific components > component DSSP-related (2); Chromatin organisation > nucleosome remodeling > SWI/SNF chromatin remodeling complexes > plant-specific components > component LUH (6)

Chromatin organisation > nucleosome remodeling > SWI/SNF chromatin remodeling complexes > plant-specific components > component LFR (2):
pp3c15_1060v3.1, pp3c9_410v3.1

Chromatin organisation > nucleosome remodeling > SWI/SNF chromatin remodeling complexes > plant-specific components > component G2481-1 (4):
- pp3c20_13300v3.1
- pp3c20_13303v3.1
- pp3c20_5200v3.1
- pp3c23_3470v3.1

Chromatin organisation > nucleosome remodeling > SWI/SNF chromatin remodeling complexes > plant-specific components > component DSSP-related (2):
- pp3c9_21970v3.1
- pp3c15_9050v3.1

Chromatin organisation > nucleosome remodeling > SWI/SNF chromatin remodeling complexes > plant-specific components > component LUH (6):
- pp3c1_3700v3.1
- pp3c1_3750v3.1
- pp3c1_3760v3.1
- pp3c1_3770v3.1
- pp3c2_31650v3.1
- pp3c2_31700v3.1
